Terpenoid backbone biosynthesis - Dickeya solani IPO 2222
KEGG pathway dso00900
Organism: Dickeya solani IPO 2222 (Prokaryotes > Bacteria > Enterobacteria > Dickeya)
Genes are placed on KEGG's reference pathway by orthology. The organism may not use every step.
Class: Metabolism > Metabolism of terpenoids and polyketides

Terpenoids, also known as isoprenoids, are a large class of natural products consisting of isoprene (C5) units. There are two biosynthetic pathways, the mevalonate pathway and the non-mevalonate pathway or the MEP/DOXP pathway, for the terpenoid building blocks: isopentenyl diphosphate (IPP) and dimethylallyl diphosphate (DMAPP). The action of prenyltransferases then generates higher-order building blocks: geranyl diphosphate (GPP), farsenyl diphosphate (FPP), and geranylgeranyl diphosphate (GGPP), which are the precursors of monoterpenoids (C10), sesquiterpenoids (C15), and diterpenoids (C20), respectively. Condensation of these building blocks gives rise to the precursors of sterols (C30) and carotenoids (C40). The MEP/DOXP pathway is absent in higher animals and fungi, but in green plants the MEP/DOXP and mevalonate pathways co-exist in separate cellular compartments. The MEP/DOXP pathway, operating in the plastids, is responsible for the formation of essential oil monoterpenes and linalyl acetate, some sesquiterpenes, diterpenes, and carotenoids and phytol. The mevalonate pathway, operating in the cytosol, gives rise to triterpenes, sterols, and most sesquiterpenes.

## C5 isoprenoid biosynthesis, non-mevalonate pathway (module M00096, partly present)
Step 1: D-Glyceraldehyde 3-phosphate + Pyruvate <=> 1-Deoxy-D-xylulose 5-phosphate. Pyruvate + D-Glyceraldehyde 3-phosphate <=> 1-Deoxy-D-xylulose 5-phosphate + CO2 (R05636, EC 2.2.1.7). Catalysed by 1-deoxy-D-xylulose-5-phosphate synthase: A4U42_14430.
Step 2: 1-Deoxy-D-xylulose 5-phosphate => 2-C-Methyl-D-erythritol 4-phosphate. 2-C-Methyl-D-erythritol 4-phosphate + NADP+ <=> 1-Deoxy-D-xylulose 5-phosphate + NADPH + H+ (R05688, EC 1.1.1.267). Catalysed by 1-deoxy-D-xylulose-5-phosphate reductoisomerase: A4U42_13980.
Step 3: 2-C-Methyl-D-erythritol 4-phosphate => 4-(Cytidine 5'-diphospho)-2-C-methyl-D-erythritol. 2-C-Methyl-D-erythritol 4-phosphate + CTP <=> 4-(Cytidine 5'-diphospho)-2-C-methyl-D-erythritol + Diphosphate (R05633, EC 2.7.7.60). Catalysed by 2-C-methyl-D-erythritol 4-phosphate cytidylyltransferase: A4U42_04465.
Step 4: 4-(Cytidine 5'-diphospho)-2-C-methyl-D-erythritol => 2-Phospho-4-(cytidine 5'-diphospho)-2-C-methyl-D-erythritol. 4-(Cytidine 5'-diphospho)-2-C-methyl-D-erythritol + ATP <=> 2-Phospho-4-(cytidine 5'-diphospho)-2-C-methyl-D-erythritol + ADP (R05634, EC 2.7.1.148). Catalysed by 4-diphosphocytidyl-2-C-methyl-D-erythritol kinase: A4U42_19925.
Step 5: 2-Phospho-4-(cytidine 5'-diphospho)-2-C-methyl-D-erythritol => 2-C-Methyl-D-erythritol 2,4-cyclodiphosphate. 2-Phospho-4-(cytidine 5'-diphospho)-2-C-methyl-D-erythritol <=> 2-C-Methyl-D-erythritol 2,4-cyclodiphosphate + CMP (R05637, EC 4.6.1.12). Catalysed by 2-C-methyl-D-erythritol 2,4-cyclodiphosphate synthase: ispF (A4U42_04460).
Step 6: 2-C-Methyl-D-erythritol 2,4-cyclodiphosphate => 1-Hydroxy-2-methyl-2-butenyl 4-diphosphate. 2-C-Methyl-D-erythritol 2,4-cyclodiphosphate + 2 Reduced ferredoxin <=> 1-Hydroxy-2-methyl-2-butenyl 4-diphosphate + H2O + 2 Oxidized ferredoxin (R08689, EC 1.17.7.1). Catalysed by (E)-4-hydroxy-3-methylbut-2-enyl-diphosphate synthase: A4U42_03110. Alternatively: 1-Hydroxy-2-methyl-2-butenyl 4-diphosphate + H2O + Oxidized flavodoxin <=> 2-C-Methyl-D-erythritol 2,4-cyclodiphosphate + Reduced flavodoxin (R10859, EC 1.17.7.3). Catalysed by (E)-4-hydroxy-3-methylbut-2-enyl-diphosphate synthase: A4U42_03110.
Step 7: 1-Hydroxy-2-methyl-2-butenyl 4-diphosphate => Isopentenyl diphosphate. 1-Hydroxy-2-methyl-2-butenyl 4-diphosphate + 2 Reduced ferredoxin + 2 H+ <=> Isopentenyl diphosphate + 2 Oxidized ferredoxin + H2O (R05884, EC 1.17.7.4). Catalysed by 4-hydroxy-3-methylbut-2-en-1-yl diphosphate reductase: ispH (A4U42_05780).
Step 8: Isopentenyl diphosphate <=> Dimethylallyl diphosphate. Reaction R01123. No gene is listed for this step.

## C10-C20 isoprenoid biosynthesis, bacteria (module M00364, partly present)
Step 1: Dimethylallyl diphosphate + Isopentenyl diphosphate => Geranyl diphosphate. Dimethylallyl diphosphate + Isopentenyl diphosphate <=> Diphosphate + Geranyl diphosphate (R01658, EC 2.5.1.1). Catalysed by farnesyl diphosphate synthase: A4U42_14435.
Step 2: Geranyl diphosphate + Isopentenyl diphosphate => trans,trans-Farnesyl diphosphate. Geranyl diphosphate + Isopentenyl diphosphate <=> Diphosphate + trans,trans-Farnesyl diphosphate (R02003, EC 2.5.1.10). Catalysed by farnesyl diphosphate synthase: A4U42_14435.
Step 3: trans,trans-Farnesyl diphosphate + Isopentenyl diphosphate => Geranylgeranyl diphosphate. Reaction R02061. No gene is listed for this step.

## Further reactions
trans-Anhydromevalonate 5-phosphate => Isopentenyl phosphate. trans-Anhydromevalonate 5-phosphate <=> Isopentenyl phosphate + CO2 (R12895, EC 4.1.1.126). Catalysed by flavin prenyltransferase: A4U42_02000.
1-Hydroxy-2-methyl-2-butenyl 4-diphosphate => Dimethylallyl diphosphate. Dimethylallyl diphosphate + 2 Oxidized ferredoxin + H2O <=> 1-Hydroxy-2-methyl-2-butenyl 4-diphosphate + 2 Reduced ferredoxin + 2 H+ (R08210, EC 1.17.7.4). Catalysed by 4-hydroxy-3-methylbut-2-en-1-yl diphosphate reductase: ispH.
trans,trans-Farnesyl diphosphate => di-trans,poly-cis-Undecaprenyl diphosphate. trans,trans-Farnesyl diphosphate + 8 Isopentenyl diphosphate <=> di-trans,poly-cis-Undecaprenyl diphosphate + 8 Diphosphate (R06447, EC 2.5.1.31). Catalysed by undecaprenyl diphosphate synthase: A4U42_13985.
trans,trans-Farnesyl diphosphate => all-trans-Octaprenyl diphosphate. trans,trans-Farnesyl diphosphate + 5 Isopentenyl diphosphate <=> all-trans-Octaprenyl diphosphate + 5 Diphosphate (R09248, EC 2.5.1.90). Catalysed by octaprenyl-diphosphate synthase: A4U42_12200.
